N-acetylmuramate degradation in Clostridium fallax

Class: Amino-sugar metabolism. Proteins placed by automatic annotation (unreviewed entries).

Member: N-acetylmuramic acid 6-phosphate etherase (EC 4.2.1.126). Genes: murQ (SAMN05443638_101265, A0A1M4T027)
  N-acetyl-D-muramate 6-phosphate + H2O = N-acetyl-D-glucosamine 6-phosphate + (R)-lactate [RHEA:26410]
